# PTPRM
Organism: Equus caballus

Receptors in cell-cell communication lists:
1. PTPRM: listed by ConnectomeDB2025; inferred from the human pair; PMID 8394372